Enzyme classification > EC_3 hydrolases > EC_3.2 glycosylase
Glycine max, MapMan bin assignment (PLAZA 5.0)

Identifier: 50.3.2
Parent bin: Enzyme classification > EC_3 hydrolases

Genes assigned to this bin (271):
Glyma.02G132600, Glyma.02G281600, Glyma.02G307000, Glyma.03G085951, Glyma.03G095900, Glyma.04G105950, Glyma.04G201600, Glyma.06G203000, Glyma.07G269400, Glyma.08G143050, Glyma.08G191900, Glyma.08G269432, Glyma.09G021100, Glyma.09G024300, Glyma.10G144900, Glyma.10G245900, Glyma.11G129366, Glyma.11G129432, Glyma.12G043800, Glyma.12G054600, Glyma.13G101232, Glyma.13G158000, Glyma.13G305300, Glyma.13G365601, Glyma.14G044200,
Glyma.14G191900, Glyma.15G122100, Glyma.15G133766, Glyma.15G196200, Glyma.15G270900, Glyma.16G048100, Glyma.16G175800, Glyma.18G065367, Glyma.18G065433, Glyma.20G028800, Glyma.20G162700, HIUHase, ICHG, LOC100306541, LOC100775219, LOC100775292, LOC100775293, LOC100775419, LOC100775918, LOC100776174, LOC100776338, LOC100776357, LOC100776708, LOC100776826, LOC100776827,
LOC100776890, LOC100776922, LOC100777247, LOC100777415, LOC100777498, LOC100777503, LOC100777533, LOC100777663, LOC100777773, LOC100777941, LOC100778018, LOC100778308, LOC100778404, LOC100778836, LOC100778892, LOC100778954, LOC100778981, LOC100779064, LOC100779166, LOC100779447, LOC100779556, LOC100779642, LOC100780097, LOC100780572, LOC100780628,
LOC100781332, LOC100781407, LOC100781673, LOC100781894, LOC100781958, LOC100782390, LOC100782500, LOC100782602, LOC100782664, LOC100782722, LOC100783021, LOC100783037, LOC100783080, LOC100783543, LOC100783593, LOC100783813, LOC100784002, LOC100784072, LOC100784723, LOC100785005, LOC100785528, LOC100785590, LOC100785608, LOC100785701, LOC100785841,
LOC100786020, LOC100786513, LOC100786985, LOC100787190, LOC100787465, LOC100787480, LOC100787511, LOC100787834, LOC100787941, LOC100787980, LOC100788352, LOC100788417, LOC100788863, LOC100789056, LOC100789360, LOC100789503, LOC100789818, LOC100790277, LOC100790297, LOC100791121, LOC100791187, LOC100791994, LOC100792135, LOC100792223, LOC100792285,
LOC100792870, LOC100793088, LOC100793715, LOC100794295, LOC100794467, LOC100794658, LOC100794884, LOC100794916, LOC100794954, LOC100795377, LOC100795453, LOC100795460, LOC100795474, LOC100795651, LOC100796220, LOC100796552, LOC100797088, LOC100797183, LOC100797197, LOC100797678, LOC100797770, LOC100797861, LOC100798150, LOC100798505, LOC100799275,
LOC100799660, LOC100799731, LOC100799905, LOC100799987, LOC100800077, LOC100800172, LOC100800324, LOC100800383, LOC100800603, LOC100800665, LOC100800910, LOC100801217, LOC100801372, LOC100801599, LOC100801823, LOC100801874, LOC100801914, LOC100802069, LOC100802094, LOC100802250, LOC100802287, LOC100802343, LOC100802345, LOC100802357, LOC100802518,
LOC100802780, LOC100803190, LOC100803375, LOC100803406, LOC100803592, LOC100804067, LOC100804105, LOC100804122, LOC100804260, LOC100804290, LOC100804477, LOC100805263, LOC100805382, LOC100805782, LOC100805981, LOC100806041, LOC100806068, LOC100806123, LOC100806362, LOC100806574, LOC100806748, LOC100806846, LOC100807128, LOC100807153, LOC100807583,
LOC100808155, LOC100809047, LOC100809140, LOC100809238, LOC100809284, LOC100809473, LOC100809690, LOC100809979, LOC100810484, LOC100810568, LOC100811427, LOC100811467, LOC100811561, LOC100811884, LOC100812330, LOC100812431, LOC100812594, LOC100812639, LOC100812836, LOC100813194, LOC100813623, LOC100814190, LOC100814719, LOC100814740, LOC100815153,
LOC100815184, LOC100815268, LOC100815282, LOC100815300, LOC100815468, LOC100815682, LOC100816170, LOC100816232, LOC100816705, LOC100816873, LOC100817108, LOC100817144, LOC100817309, LOC100817781, LOC100818007, LOC100818529, LOC100818703, LOC100818820, LOC100818948, LOC100818998, LOC100819117, LOC100819195, LOC100819348, LOC100819414, LOC100819470,
LOC100819716, LOC100820085, LOC100820332, LOC100820528, LOC102663563, LOC102666963, LOC102667009, LOC102668559, LOC106794108, LOC106796220, LOC106796506, LOC106798700, LOC113002394, LOC121173686, LOC547729, LOC547748, LOC547822, LOC547845, LOC732602, PG7, PGN
